Pyridoxal 5'-phosphate biosynthesis in Natrialba hulunbeirensis JCM 10989

Class: Cofactor biosynthesis. Proteins placed by automatic annotation (unreviewed entries).

Member: pyridoxal 5'-phosphate synthase (glutamine hydrolyzing) (EC 4.3.3.6). Genes: pdxS (C483_06125, M0A2P7)
  aldehydo-D-ribose 5-phosphate + D-glyceraldehyde 3-phosphate + L-glutamine = pyridoxal 5'-phosphate + L-glutamate + phosphate + 3 H2O + H(+) [RHEA:31507]
Member: pyridoxal 5'-phosphate synthase (glutamine hydrolyzing) (EC 4.3.3.6); glutaminase (EC 3.5.1.2). Genes: pdxT (C483_07654, M0A155)
  aldehydo-D-ribose 5-phosphate + D-glyceraldehyde 3-phosphate + L-glutamine = pyridoxal 5'-phosphate + L-glutamate + phosphate + 3 H2O + H(+) [RHEA:31507]
  L-glutamine + H2O = L-glutamate + NH4(+) [RHEA:15889]
